Organism: Azospirillum thermophilum. Proteins placed by automatic annotation (unreviewed entries).

Sub-pathway: glycolate from 2-phosphoglycolate
Step 1 of 1: phosphoglycolate phosphatase (EC 3.1.3.18). Genes: gph (DEW08_03140, A0A2S2CLG7)
  2-phosphoglycolate + H2O = glycolate + phosphate [RHEA:14369]

Pathway: glycolate biosynthesis (organic acid metabolism) in Azospirillum thermophilum.
